L-histidine degradation into L-glutamate in Knoellia subterranea KCTC 19937

Class: Amino-acid degradation. Proteins placed by automatic annotation (unreviewed entries).

Sub-pathway: N-formimidoyl-L-glutamate from L-histidine
Step 1 of 3: histidine ammonia-lyase (EC 4.3.1.3). Genes: N803_12660 (A0A0A0JQP0)
  L-histidine = trans-urocanate + NH4(+) [RHEA:21232]
Step 2 of 3: urocanate hydratase (EC 4.2.1.49). Genes: hutU (N803_12665, A0A0A0JPC9)
  4-imidazolone-5-propanoate = trans-urocanate + H2O [RHEA:13101]
Step 3 of 3: imidazolonepropionase (EC 3.5.2.7). Genes: hutI (N803_12700, A0A0A0JMF0)
  4-imidazolone-5-propanoate + H2O = N-formimidoyl-L-glutamate [RHEA:23660]
